Organism: Rattus norvegicus (translated from human by orthology)
Evidence: text mining, prediction, high-throughput screens or automatic expansion of pathway diagrams; not curated as such by hand

Text-mined or predicted regulation:
- Transcription factors without a cited paper, each regulates transcription of [this gene product]: A0A8I5ZMQ8, Ets1 [PAZAR, DoRothEA confidence D]; A0A8I6AE94, Elf5, Elk1 [ReMap, DoRothEA confidence D]; Gata1 [ENCODE-proximal]; Sp2 [ENCODE-proximal, ReMap, DoRothEA confidence D]

Target: Timm10
Identifier: P62074
Protein name: Mitochondrial import inner membrane translocase subunit Tim10